D-alanine biosynthesis in Cupriavidus plantarum

Class: Amino-acid biosynthesis. Proteins placed by automatic annotation (unreviewed entries).

Sub-pathway: D-alanine from L-alanine
Step 1 of 1: alanine racemase (EC 5.1.1.1). Genes: C7419_1011470 (A0A316F1I5), C7419_1048 (A0A316F8E0)
  L-alanine = D-alanine [RHEA:20249]
